Organism: Anopheles merus. Proteins placed by automatic annotation (unreviewed entries).

Sub-pathway: CTP from UDP
Step 2 of 2: CTP synthase (glutamine hydrolyzing) (EC 6.3.4.2). Genes: AMEM011607 (A0A182VAF2)
  UTP + L-glutamine + ATP + H2O = CTP + L-glutamate + ADP + phosphate + 2 H(+) [RHEA:26426]

Pathway: CTP biosynthesis via de novo pathway (pyrimidine metabolism) in Anopheles merus.
